Pathway: Proteasome - Pyricularia grisea
KEGG pathway pgri03050
Organism: Pyricularia grisea (Eukaryotes > Fungi > Ascomycetes > Sordariomycetes)
Derived from the reference map by orthology, which does not show that the pathway is active here.
Class: Genetic Information Processing > Folding, sorting and degradation

The proteasome is a protein-destroying apparatus involved in many essential cellular functions, such as regulation of cell cycle, cell differentiation, signal transduction pathways, antigen processing for appropriate immune responses, stress signaling, inflammatory responses, and apoptosis. It is capable of degrading a variety of cellular proteins in a rapid and timely fashion and most substrate proteins are modified by ubiquitin before their degradation by the proteasome. The proteasome is a large protein complex consisting of a proteolytic core called the 20S particle and ancillary factors that regulate its activity in various ways. The most common form is the 26S proteasome containing one 20S core particle and two 19S regulatory particles that enable the proteasome to degrade ubiquitinated proteins by an ATP-dependent mechanism. Another form is the immunoproteasome containing two 11S regulatory particles, PA28 alpha and PA28 beta, which are induced by interferon gamma under the conditions of intensified immune response. Other regulatory particles include PA28 gamma and PA200. Although PA28 gamma also belongs to a family of activators of the 20S proteasome, it is localized within the nucleus and forms a homoheptamer. PA28 gamma has been implicated in the regulation of cell cycle progression and apoptosis. PA200 has been identified as a large nuclear protein that stimulates proteasomal hydrolysis of peptides.

Genes
* PgNI_08387: uncharacterized protein [K03033]
* PgNI_06368: hypothetical protein [K06693]
* PgNI_10818: hypothetical protein [K03035]
* PgNI_09763: uncharacterized protein [K03036]
* PgNI_00922: uncharacterized protein [K03037]
* PgNI_08184: uncharacterized protein [K03038]
* PgNI_00500: uncharacterized protein [K03039]
* PgNI_02253: uncharacterized protein [K03030]
* PgNI_00514: uncharacterized protein [K03031]
* PgNI_01238: uncharacterized protein [K10881]
* PgNI_03013: uncharacterized protein [K03029]
* PgNI_07521: uncharacterized protein [K03028]
* PgNI_01894: uncharacterized protein [K03032]
* PgNI_04894: uncharacterized protein [K06691]
* PgNI_03918: uncharacterized protein [K03061]
* PgNI_06586: hypothetical protein [K03062]
* PgNI_04139: uncharacterized protein [K03066]
* PgNI_09016: uncharacterized protein [K03064]
* PgNI_09580: uncharacterized protein [K03065]
* PgNI_08362: uncharacterized protein [K03063]
* PgNI_11366: hypothetical protein [K06699]
* PgNI_08081: uncharacterized protein [K02730; EC 3.4.25.1]
* PgNI_07575: uncharacterized protein [K02726; EC 3.4.25.1]
* PgNI_07934: uncharacterized protein [K02728; EC 3.4.25.1]
* PgNI_00882: uncharacterized protein [K02731; EC 3.4.25.1]
* PgNI_07535: uncharacterized protein [K02729; EC 3.4.25.1]
* PgNI_06859: uncharacterized protein [K02725; EC 3.4.25.1]
* PgNI_05264: hypothetical protein [K02738; EC 3.4.25.1]
* PgNI_04854: uncharacterized protein [K02739; EC 3.4.25.1]
* PgNI_02994: uncharacterized protein [K02735; EC 3.4.25.1]
* PgNI_03326: uncharacterized protein [K02734; EC 3.4.25.1]
* PgNI_11736: uncharacterized protein [K02737; EC 3.4.25.1]
* PgNI_02943: uncharacterized protein [K02732; EC 3.4.25.1]
* PgNI_09014: uncharacterized protein [K02736; EC 3.4.25.1]
* PgNI_06742: uncharacterized protein [K11599]
